# Pavir.J727000 targets

Organism: Panicum virgatum
Source: PlantRegMap
Method: promoter motif matches that lie in conserved elements or pass the FunTFBS conservation filter

Targets with a functional binding site (FunTFBS) (8):
Pavir.4KG144700, Pavir.7NG300800, Pavir.9NG563000, Pavir.9NG689000, Pavir.9KG569100, Pavir.2NG362600, Pavir.6KG062800, Pavir.2NG047500

Targets with a motif in a conserved element (36):
Pavir.1KG499100, Pavir.1NG407300, Pavir.1NG417600, Pavir.2KG534500, Pavir.2NG574100, Pavir.3KG091200, Pavir.3KG114600, Pavir.3KG114700, Pavir.3KG338300, Pavir.3KG340200, Pavir.3KG362100, Pavir.3NG038500, Pavir.4KG160300, Pavir.4NG011100, Pavir.5KG002200, Pavir.5KG002400, Pavir.5KG044800, Pavir.5KG277100, Pavir.5KG693600, Pavir.5NG045000, Pavir.6KG108300, Pavir.6KG396300, Pavir.6KG400500, Pavir.7NG166600, Pavir.7NG209500,
Pavir.7NG236000, Pavir.7NG276400, Pavir.8NG048900, Pavir.8NG049800, Pavir.9KG247900, Pavir.9KG581500, Pavir.9NG463000, Pavir.9NG641600, Pavir.9NG675900, Pavir.9NG764800, Pavir.J104800
